Heme O biosynthesis in Paracoccus salipaludis

Class: Porphyrin-containing compound metabolism. Proteins placed by automatic annotation (unreviewed entries).

Sub-pathway: heme O from protoheme
Step 1 of 1: heme o synthase (EC 2.5.1.141). Genes: ctaB (CK240_09805, A0A2A2GJM1)
  heme b + (2E,6E)-farnesyl diphosphate + H2O = Fe(II)-heme o + diphosphate [RHEA:28070]
